1-deoxy-D-xylulose 5-phosphate biosynthesis in Mongoliibacter ruber

Class: Metabolic intermediate biosynthesis. Proteins placed by automatic annotation (unreviewed entries).

Sub-pathway: 1-deoxy-D-xylulose 5-phosphate from D-glyceraldehyde 3-phosphate and pyruvate
Step 1 of 1: 1-deoxy-D-xylulose-5-phosphate synthase (EC 2.2.1.7). Genes: dxs (CLW00_102464, A0A2T0WTF0)
  D-glyceraldehyde 3-phosphate + pyruvate + H(+) = 1-deoxy-D-xylulose 5-phosphate + CO2 [RHEA:12605]
